One subsystem of KBase model GCF_000017845.1, a genome-scale metabolic model of Crocosphaera subtropica ATCC 51142: 33 reactions and 29 genes.
The model file names no subsystems; reactions are grouped by the subsystem or pathway that their identifiers have in BiGG, VMH, KEGG or MetaCyc, so a group may be only a fragment of its pathway.

reaction | equation | compartment | EC | gene rule | PMID
ATP:CMP phosphotransferase | ATP + CMP + H+ ⇌ ADP + CDP | cytosol | 2.7.4.14, 2.7.4.25 | CCE_RS17420 | -
2'-Deoxycytidine diphosphate:oxidized-thioredoxin 2'-oxidoreductase | CDP + trdrd → H2O + dCDP + trdox | cytosol | 1.17.4.1 | (CCE_RS07755 and CCE_RS22965) or CCE_RS06390 | -
ATP:dCDP phosphotransferase | ATP + dCDP ⇌ ADP + dCTP | cytosol | 2.7.4.6 | CCE_RS03285 | -
ATP:dCMP phosphotransferase | ATP + H+ + dCMP ⇌ ADP + dCDP | cytosol | 2.7.4.14, 2.7.4.25 | CCE_RS17420 | -
NADPH:oxidized-thioredoxin oxidoreductase | NADPH + H+ + trdox → NADP + trdrd | cytosol | 1.6.4.5, 1.8.1.9 | - | -
2'-Deoxyuridine 5'-diphosphate:oxidized-thioredoxin 2'-oxidoreductase | UDP + trdrd → H2O + dUDP + trdox | cytosol | 1.17.4.1 | (CCE_RS07755 and CCE_RS22965) or CCE_RS06390 | -
ATP:dUDP phosphotransferase | ATP + dUDP ⇌ ADP + dUTP | cytosol | 2.7.4.6 | CCE_RS03285 | -
dUTP nucleotidohydrolase | H2O + dUTP → PPi + 2 H+ + dUMP | cytosol | 3.6.1.19, 3.6.1.23 | CCE_RS01840 | -
2'-Deoxyuridine 5'-monophosphate phosphohydrolase | H2O + dUMP → Phosphate + Deoxyuridine | cytosol | 3.1.3.5 | CCE_RS21755 or (CCE_RS12300 and CCE_RS07415) | -
5,10-Methylenetetrahydrofolate:dUMP C-methyltransferase | 5-10-Methylenetetrahydrofolate + dUMP → dTMP + Dihydrofolate | cytosol | 2.1.1.45 | CCE_RS01830 | -
Thymidylate 5'-phosphohydrolase | H2O + dTMP → Phosphate + Thymidine | cytosol | 3.1.3.35, 3.1.3.5 | CCE_RS21755 | -
ATP:dTMP phosphotransferase | ATP + H+ + dTMP ⇌ ADP + dTDP | cytosol | 2.7.4.12, 2.7.4.13, 2.7.4.9 | CCE_RS05570 | -
ATP:dTDP phosphotransferase | ATP + dTDP ⇌ ADP + TTP | cytosol | 2.7.4.6 | CCE_RS03285 | -
ATP:CDP phosphotransferase | ATP + CDP ⇌ ADP + CTP | cytosol | 2.7.4.6 | CCE_RS03285 | -
UTP:ammonia ligase(ADP-forming) | ATP + NH3 + UTP ⇌ ADP + Phosphate + CTP + 2 H+ | cytosol | 6.3.4.2 | CCE_RS13800 | -
2'-Deoxycytidine 5'-monophosphate phosphohydrolase | H2O + dCMP → Phosphate + Deoxycytidine | cytosol | 3.1.3.-, 3.1.3.5 | CCE_RS21755 | -
Cytosine aminohydrolase | H2O + H+ + Cytosine → NH3 + Uracil | cytosol | 3.5.4.1 | CCE_RS18655 and CCE_RS16970 | -
uracil hydro-lyase (adding D-ribose 5-phosphate;pseudouridine-5'-phosphate-forming) | Uracil + ribose-5-phosphate → H2O + Pseudouridine 5'-phosphate | cytosol | 3.2.-.-, 4.2.1.70 | (CCE_RS09030 and CCE_RS19090) or (CCE_RS15715 and CCE_RS22160) | -
UMP:diphosphate phospho-alpha-D-ribosyltransferase | Uracil + PRPP → PPi + H+ + UMP | cytosol | 2.4.2.9 | CCE_RS12455 | -
Uridine 5'-monophosphate phosphohydrolase | H2O + UMP → Phosphate + Uridine | cytosol | 3.1.3.5 | CCE_RS21755 | -
Uridine:phosphate alpha-D-ribosyltransferase | Phosphate + Uridine ⇌ Uracil + Ribose 1-phosphate | cytosol | 2.4.2.2, 2.4.2.3 | CCE_RS19675 | -
ATP:UMP phosphotransferase | ATP + H+ + UMP → ADP + UDP | cytosol | 2.7.4.14, 2.7.4.22, 2.7.4.4 | - | -
dCMP aminohydrolase | H2O + H+ + dCMP → NH3 + dUMP | cytosol | 3.5.4.12 | CCE_RS01855 | -
Orotidine-5'-phosphate:diphosphate phospho-alpha-D-ribosyl-transferase | PRPP + Orotate → PPi + H+ + Orotidylic acid | cytosol | 2.4.2.10 | CCE_RS07160 and CCE_RS02405 | -
orotidine-5'-phosphate carboxy-lyase (UMP-forming) | H+ + Orotidylic acid → CO2 + UMP | cytosol | 4.1.1.23 | CCE_RS02405 and CCE_RS07220 | -
(S)-Dihydroorotate amidohydrolase | H2O + S-Dihydroorotate ⇌ H+ + N-Carbamoyl-L-aspartate | cytosol | 3.5.2.3 | CCE_RS17095 and CCE_RS12440 | -
Cytidine-5'-monophosphate phosphohydrolase | H2O + CMP → Phosphate + Cytidine | cytosol | 3.1.3.5, 3.1.3.91 | CCE_RS21755 | -
ITP:cytidine 5'-phosphotransferase | ITP + Cytidine ⇌ CMP + H+ + IDP | cytosol | 2.7.1.48 | CCE_RS17420 | -
5-Methylcytosine aminohydrolase | H2O + H+ + 5-Methylcytosine → NH3 + Thymine | cytosol | 3.5.4.1 | CCE_RS18655 and CCE_RS16970 | -
hydrogen-carbonate:L-glutamine amido-ligase (ADP-forming, carbamate-phosphorylating) | H2O + 2 ATP + L-Glutamine + H2CO3 → 2 ADP + Phosphate + L-Glutamate + 2 H+ + Carbamoylphosphate | cytosol | 6.3.5.5 | CCE_RS09655 and CCE_RS04295 | -
Carbamoyl-phosphate:L-aspartate carbamoyltransferase | L-Aspartate + Carbamoylphosphate → Phosphate + H+ + N-Carbamoyl-L-aspartate | cytosol | 2.1.3.2 | CCE_RS22080 | -
ATP:UDP phosphotransferase | ATP + UDP ⇌ ADP + UTP | cytosol | 2.7.4.6 | CCE_RS03285 | -
UTP:L-glutamine amido-ligase (ADP-forming) | H2O + ATP + L-Glutamine + UTP → ADP + Phosphate + L-Glutamate + CTP + 2 H+ | cytosol | 6.3.4.2 | CCE_RS13800 | -

Subsystem: Pyrimidine metabolism